Pathway: Linoleic acid metabolism - Magnolia sinica
KEGG pathway msin00591
Organism: Magnolia sinica (Eukaryotes > Plants > other Core angiosperms > Magnolia family)
Derived from the reference map by orthology, which does not show that the pathway is active here.
Class: Metabolism > Lipid metabolism

Reactions
* Phosphatidylcholine => Linoleate. Phosphatidylcholine + H2O <=> 1-Acyl-sn-glycero-3-phosphocholine + Linoleate (R07064, EC 3.1.1.4). Catalysed by secretory phospholipase A2: 131251462; TAG lipase / steryl ester hydrolase / phospholipase A2 / LPA acyltransferase: 131250794.
* Linoleate => (9Z,11E)-(13S)-13-Hydroperoxyoctadeca-9,11-dienoic acid. Linoleate + Oxygen <=> (9Z,11E)-(13S)-13-Hydroperoxyoctadeca-9,11-dienoic acid (R03626, EC 1.13.11.12). Catalysed by lipoxygenase: 131220126, 131220137, 131220147, 131238960, 131227184, 131240112, 131246298.
* Linoleate => 9(S)-HPODE. Linoleate + Oxygen <=> 9(S)-HPODE (R07057, EC 1.13.11.58). Catalysed by linoleate 9S-lipoxygenase: 131222595, 131222597.
